Pathway: Purine metabolism - Phocoenobacter atlanticus
KEGG pathway patl00230
Organism: Phocoenobacter atlanticus (Prokaryotes > Bacteria > other Gammaproteobacteria > Phocoenobacter)
Derived from the reference map by orthology, which does not show that the pathway is active here.
Class: Metabolism > Nucleotide metabolism

Guanine ribonucleotide biosynthesis, IMP => GDP,GTP (module M00050, complete in this genome)
1) IMP => Xanthosine 5'-phosphate. IMP + NAD+ + H2O <=> Xanthosine 5'-phosphate + NADH + H+ (R01130, EC 1.1.1.205). Catalysed by IMP dehydrogenase: guaB (KGI96_02330).
2) Xanthosine 5'-phosphate => GMP. ATP + Xanthosine 5'-phosphate + Ammonia <=> AMP + Diphosphate + GMP (R01230, EC 6.3.5.2). Catalysed by GMP synthase (glutamine-hydrolysing): guaA (KGI96_02300). Alternatively: ATP + Xanthosine 5'-phosphate + L-Glutamine + H2O <=> AMP + Diphosphate + GMP + L-Glutamate (R01231, EC 6.3.5.2). Catalysed by GMP synthase (glutamine-hydrolysing): guaA.
3) GMP <=> GDP. ATP + GMP <=> ADP + GDP (R00332, EC 2.7.4.8). Catalysed by guanylate kinase: gmk (KGI96_03880).
4) GDP <=> GTP. ATP + GDP <=> ADP + GTP (R00330, EC 2.7.4.6). Catalysed by nucleoside-diphosphate kinase: ndk (KGI96_04840).

Adenine ribonucleotide biosynthesis, IMP => ADP,ATP (module M00049, complete in this genome)
1) IMP => N6-(1,2-Dicarboxyethyl)-AMP. GTP + IMP + L-Aspartate <=> GDP + Orthophosphate + N6-(1,2-Dicarboxyethyl)-AMP (R01135, EC 6.3.4.4). Catalysed by adenylosuccinate synthase: KGI96_01320.
2) N6-(1,2-Dicarboxyethyl)-AMP => AMP. N6-(1,2-Dicarboxyethyl)-AMP <=> Fumarate + AMP (R01083, EC 4.3.2.2). Catalysed by adenylosuccinate lyase: purB (KGI96_02130).
3) AMP <=> ADP. ATP + AMP <=> 2 ADP (R00127, EC 2.7.4.3). Catalysed by adenylate kinase: adk (KGI96_03065).
4) ADP <=> ATP. ATP + NDP <=> ADP + Nucleoside triphosphate (R00331, EC 2.7.4.6). Catalysed by nucleoside-diphosphate kinase: ndk.

Deoxyribonucleotide biosynthesis, ADP/GDP/CDP/UDP => dATP/dGTP/dCTP/dUTP (module M00053, complete in this genome)
1) ADP => dADP. dADP + Thioredoxin disulfide + H2O <=> Thioredoxin + ADP (R02017, EC 1.17.4.1). Catalysed by ribonucleoside-diphosphate reductase alpha chain: KGI96_03055, nrdA (KGI96_04380); ribonucleoside-diphosphate reductase beta chain: nrdB (KGI96_01195), KGI96_03050.
2) dADP <=> dATP. ATP + dADP <=> ADP + dATP (R01137, EC 2.7.4.6). Catalysed by nucleoside-diphosphate kinase: ndk.
3) New starting compound: GDP => dGDP. dGDP + Thioredoxin disulfide + H2O <=> GDP + Thioredoxin (R02019, EC 1.17.4.1). Catalysed by ribonucleoside-diphosphate reductase alpha chain: KGI96_03055, nrdA; ribonucleoside-diphosphate reductase beta chain: nrdB, KGI96_03050.
4) dGDP <=> dGTP. ATP + dGDP <=> ADP + dGTP (R01857, EC 2.7.4.6). Catalysed by nucleoside-diphosphate kinase: ndk.
5) New starting compound: CDP => dCDP. dCDP + Thioredoxin disulfide + H2O <=> Thioredoxin + CDP (R02024, EC 1.17.4.1). Catalysed by ribonucleoside-diphosphate reductase alpha chain: KGI96_03055, nrdA; ribonucleoside-diphosphate reductase beta chain: nrdB, KGI96_03050.
6) dCDP => dCTP. ATP + dCDP <=> ADP + dCTP (R02326, EC 2.7.4.6). Catalysed by nucleoside-diphosphate kinase: ndk.
7) New starting compound: UDP => dUDP. dUDP + Thioredoxin disulfide + H2O <=> Thioredoxin + UDP (R02018, EC 1.17.4.1). Catalysed by ribonucleoside-diphosphate reductase alpha chain: KGI96_03055, nrdA; ribonucleoside-diphosphate reductase beta chain: nrdB, KGI96_03050.
8) dUDP => dUTP. ATP + dUDP <=> ADP + dUTP (R02331, EC 2.7.4.6). Catalysed by nucleoside-diphosphate kinase: ndk.

De novo purine biosynthesis, PRPP + glutamine => IMP (module M00048, partly present)
1) 5-Phospho-alpha-D-ribose 1-diphosphate + L-Glutamine => 5-Phosphoribosylamine. 5-Phosphoribosylamine + Diphosphate + L-Glutamate <=> L-Glutamine + 5-Phospho-alpha-D-ribose 1-diphosphate + H2O (R01072, EC 2.4.2.14). Catalysed by amidophosphoribosyltransferase: purF (KGI96_08945).
2) 5-Phosphoribosylamine => 5'-Phosphoribosylglycinamide. ATP + 5-Phosphoribosylamine + Glycine <=> ADP + Orthophosphate + 5'-Phosphoribosylglycinamide (R04144, EC 6.3.4.13). Catalysed by phosphoribosylamine---glycine ligase: purD (KGI96_08940).
3) 5'-Phosphoribosylglycinamide => 5'-Phosphoribosyl-N-formylglycinamide. 10-Formyltetrahydrofolate + 5'-Phosphoribosylglycinamide <=> Tetrahydrofolate + 5'-Phosphoribosyl-N-formylglycinamide (R04325, EC 2.1.2.2). Catalysed by phosphoribosylglycinamide formyltransferase 1: KGI96_08925.
4) 5'-Phosphoribosyl-N-formylglycinamide => 2-(Formamido)-N1-(5'-phosphoribosyl)acetamidine. ATP + 5'-Phosphoribosyl-N-formylglycinamide + L-Glutamine + H2O <=> ADP + Orthophosphate + 2-(Formamido)-N1-(5'-phosphoribosyl)acetamidine + L-Glutamate (R04463, EC 6.3.5.3). Catalysed by phosphoribosylformylglycinamidine synthase: KGI96_08890.
5) 2-(Formamido)-N1-(5'-phosphoribosyl)acetamidine => Aminoimidazole ribotide. ATP + 2-(Formamido)-N1-(5'-phosphoribosyl)acetamidine <=> ADP + Orthophosphate + Aminoimidazole ribotide (R04208, EC 6.3.3.1). Catalysed by phosphoribosylformylglycinamidine cyclo-ligase: KGI96_08920.
6) Aminoimidazole ribotide => 5-Carboxyamino-1-(5-phospho-D-ribosyl)imidazole. Reaction R07404. No gene is listed for this step.
7) 5-Carboxyamino-1-(5-phospho-D-ribosyl)imidazole <=> 1-(5-Phospho-D-ribosyl)-5-amino-4-imidazolecarboxylate (R07405, EC 5.4.99.18). Catalysed by 5-(carboxyamino)imidazole ribonucleotide mutase: purE (KGI96_08905).
8) 1-(5-Phospho-D-ribosyl)-5-amino-4-imidazolecarboxylate <=> 1-(5'-Phosphoribosyl)-5-amino-4-(N-succinocarboxamide)-imidazole. ATP + 1-(5-Phospho-D-ribosyl)-5-amino-4-imidazolecarboxylate + L-Aspartate <=> ADP + Orthophosphate + 1-(5'-Phosphoribosyl)-5-amino-4-(N-succinocarboxamide)-imidazole (R04591, EC 6.3.2.6). Catalysed by phosphoribosylaminoimidazole-succinocarboxamide synthase: KGI96_08910.
9) 1-(5'-Phosphoribosyl)-5-amino-4-(N-succinocarboxamide)-imidazole <=> 1-(5'-Phosphoribosyl)-5-amino-4-imidazolecarboxamide. 1-(5'-Phosphoribosyl)-5-amino-4-(N-succinocarboxamide)-imidazole <=> Fumarate + 1-(5'-Phosphoribosyl)-5-amino-4-imidazolecarboxamide (R04559, EC 4.3.2.2). Catalysed by adenylosuccinate lyase: purB.
10) 1-(5'-Phosphoribosyl)-5-amino-4-imidazolecarboxamide => 1-(5'-Phosphoribosyl)-5-formamido-4-imidazolecarboxamide. 10-Formyltetrahydrofolate + 1-(5'-Phosphoribosyl)-5-amino-4-imidazolecarboxamide <=> Tetrahydrofolate + 1-(5'-Phosphoribosyl)-5-formamido-4-imidazolecarboxamide (R04560, EC 2.1.2.3). Catalysed by phosphoribosylaminoimidazolecarboxamide formyltransferase / IMP cyclohydrolase: purH (KGI96_08935).
11) 1-(5'-Phosphoribosyl)-5-formamido-4-imidazolecarboxamide <=> IMP. IMP + H2O <=> 1-(5'-Phosphoribosyl)-5-formamido-4-imidazolecarboxamide (R01127, EC 3.5.4.10). Catalysed by phosphoribosylaminoimidazolecarboxamide formyltransferase / IMP cyclohydrolase: purH.

Adenine ribonucleotide degradation, AMP => Urate (module M00958, partly present)
1) AMP => IMP. Reaction R00181. No gene is listed for this step.
2) IMP => Inosine. IMP + H2O <=> Inosine + Orthophosphate (R01126, EC 3.1.3.5). Catalysed by 5'/3'-nucleotidase: surE (KGI96_07695); 5'-nucleotidase / UDP-sugar diphosphatase: KGI96_06690.
3) From the substrate of step 1: AMP => Adenosine. AMP + H2O <=> Adenosine + Orthophosphate (R00183, EC 3.1.3.5). Catalysed by 5'/3'-nucleotidase: surE; 5'-nucleotidase / UDP-sugar diphosphatase: KGI96_06690.
4) Adenosine => Inosine. Adenosine + H2O <=> Inosine + Ammonia (R01560, EC 3.5.4.4). Catalysed by purine-nucleoside/S-methyl-5'-thioadenosine phosphorylase / adenosine deaminase: pgeF (KGI96_05425).
5) Inosine <=> Hypoxanthine. Inosine + Orthophosphate <=> Hypoxanthine + alpha-D-Ribose 1-phosphate (R01863, EC 2.4.2.1). Catalysed by purine-nucleoside phosphorylase: deoD (KGI96_05300); purine-nucleoside/S-methyl-5'-thioadenosine phosphorylase / adenosine deaminase: pgeF.
6) Hypoxanthine => Xanthine. Reaction R01768 or R01769. No gene is listed for this step.
7) Xanthine => Urate. Reaction R02103 or R02107. No gene is listed for this step.

Guanine ribonucleotide degradation, GMP => Urate (module M00959, partly present)
1) GMP => Guanosine. GMP + H2O <=> Guanosine + Orthophosphate (R01227, EC 3.1.3.5). Catalysed by 5'/3'-nucleotidase: surE; 5'-nucleotidase / UDP-sugar diphosphatase: KGI96_06690.
2) Guanosine <=> Guanine. Guanosine + Orthophosphate <=> Guanine + alpha-D-Ribose 1-phosphate (R02147, EC 2.4.2.1). Catalysed by purine-nucleoside phosphorylase: deoD; purine-nucleoside/S-methyl-5'-thioadenosine phosphorylase / adenosine deaminase: pgeF.
3) Guanine => Xanthine. Reaction R01676. No gene is listed for this step.
4) Xanthine => Urate. Reaction R02103 or R02107. No gene is listed for this step.

Further reactions
- D-Ribose 5-phosphate => 5-Phospho-alpha-D-ribose 1-diphosphate. ATP + D-Ribose 5-phosphate <=> AMP + 5-Phospho-alpha-D-ribose 1-diphosphate (R01049, EC 2.7.6.1). Catalysed by ribose-phosphate pyrophosphokinase: KGI96_06880.
- 1-(5'-Phosphoribosyl)-5-amino-4-imidazolecarboxamide <=> 5-Amino-4-imidazolecarboxyamide. 1-(5'-Phosphoribosyl)-5-amino-4-imidazolecarboxamide + Diphosphate <=> 5-Amino-4-imidazolecarboxyamide + 5-Phospho-alpha-D-ribose 1-diphosphate (R04378, EC 2.4.2.7). Catalysed by adenine phosphoribosyltransferase: apt (KGI96_02275).
- Hypoxanthine => IMP. IMP + Diphosphate <=> Hypoxanthine + 5-Phospho-alpha-D-ribose 1-diphosphate (R01132, EC 2.4.2.8). Catalysed by hypoxanthine phosphoribosyltransferase: hpt (KGI96_02940).
- Adenine <=> Deoxyadenosine. Deoxyadenosine + Orthophosphate <=> Adenine + 2-Deoxy-D-ribose 1-phosphate (R02557, EC 2.4.2.1). Catalysed by purine-nucleoside phosphorylase: deoD.
- dAMP <=> dADP. ATP + dAMP <=> ADP + dADP (R01547, EC 2.7.4.3). Catalysed by adenylate kinase: adk.
- dAMP <=> Deoxyadenosine. dAMP + H2O <=> Deoxyadenosine + Orthophosphate (R02088, EC 3.1.3.5). Catalysed by 5'/3'-nucleotidase: surE; 5'-nucleotidase / UDP-sugar diphosphatase: KGI96_06690.
- Deoxyinosine <=> Hypoxanthine. Deoxyinosine + Orthophosphate <=> Hypoxanthine + 2-Deoxy-D-ribose 1-phosphate (R02748, EC 2.4.2.1). Catalysed by purine-nucleoside phosphorylase: deoD.
- AMP <=> Adenine. AMP + Diphosphate <=> Adenine + 5-Phospho-alpha-D-ribose 1-diphosphate (R00190, EC 2.4.2.7). Catalysed by adenine phosphoribosyltransferase: apt.
- Adenosine <=> Adenine. Adenosine + Orthophosphate <=> Adenine + alpha-D-Ribose 1-phosphate (R01561, EC 2.4.2.1). Catalysed by purine-nucleoside phosphorylase: deoD; purine-nucleoside/S-methyl-5'-thioadenosine phosphorylase / adenosine deaminase: pgeF.
- Xanthine => Xanthosine 5'-phosphate. Xanthosine 5'-phosphate + Diphosphate <=> Xanthine + 5-Phospho-alpha-D-ribose 1-diphosphate (R02142, EC 2.4.2.22, 2.4.2.8). Catalysed by hypoxanthine phosphoribosyltransferase: hpt; xanthine phosphoribosyltransferase: gpt (KGI96_03875).
- Xanthosine 5'-phosphate => Xanthosine. Xanthosine 5'-phosphate + H2O <=> Xanthosine + Orthophosphate (R02719, EC 3.1.3.5). Catalysed by 5'/3'-nucleotidase: surE; 5'-nucleotidase / UDP-sugar diphosphatase: KGI96_06690.
- Xanthosine <=> Xanthine. Xanthosine + Orthophosphate <=> Xanthine + alpha-D-Ribose 1-phosphate (R02297, EC 2.4.2.1). Catalysed by purine-nucleoside phosphorylase: deoD.
- Carbamoyl phosphate => HCO3- + Ammonia. ATP + Ammonia + HCO3- <=> ADP + Carbamoyl phosphate + H2O (R00150, EC 2.7.2.2). Catalysed by carbamate kinase: arcC (KGI96_04780).
- P1,P4-Bis(5'-adenosyl)tetraphosphate => ADP. P1,P4-Bis(5'-adenosyl)tetraphosphate + H2O <=> 2 ADP (R00125, EC 3.6.1.41). Catalysed by bis(5'-nucleosyl)-tetraphosphatase (symmetrical): apaH (KGI96_06715).
- ATP => AMP. ATP + H2O <=> AMP + Diphosphate (R00087, EC 3.6.1.9). Catalysed by nucleoside triphosphate diphosphatase: mazG (KGI96_04265).
- ATP => 3',5'-Cyclic AMP. ATP <=> 3',5'-Cyclic AMP + Diphosphate (R00089, EC 4.6.1.1). Catalysed by adenylate cyclase, class 1: KGI96_05285.
- 3',5'-Cyclic AMP => AMP. 3',5'-Cyclic AMP + H2O <=> AMP (R00191, EC 3.1.4.53). Catalysed by 3',5'-cyclic-AMP phosphodiesterase: cpdA (KGI96_08340).
- ATP => dATP. ATP + Formate <=> dATP + CO2 + H2O (R11634, EC 1.1.98.6). Catalysed by ribonucleoside-triphosphate reductase (formate): nrdD (KGI96_09215).
- GMP => IMP. IMP + Ammonia + NADP+ <=> GMP + NADPH + H+ (R01134, EC 1.7.1.7). Catalysed by GMP reductase: KGI96_06140.
- Guanine => GMP. GMP + Diphosphate <=> Guanine + 5-Phospho-alpha-D-ribose 1-diphosphate (R01229, EC 2.4.2.22, 2.4.2.8). Catalysed by hypoxanthine phosphoribosyltransferase: hpt; xanthine phosphoribosyltransferase: gpt.
- dGTP => dGMP. dGTP + H2O <=> dGMP + Diphosphate (R01855, EC 3.6.1.-). Catalysed by XTP/dITP diphosphohydrolase: rdgB (KGI96_03945).
- dGMP <=> Deoxyguanosine. dGMP + H2O <=> Deoxyguanosine + Orthophosphate (R01968, EC 3.1.3.5). Catalysed by 5'/3'-nucleotidase: surE; 5'-nucleotidase / UDP-sugar diphosphatase: KGI96_06690.
- dGMP <=> dGDP. ATP + dGMP <=> ADP + dGDP (R02090, EC 2.7.4.8). Catalysed by guanylate kinase: gmk.
- N6-Succino-2-amino-2'-deoxyadenylate => dZMP. N6-Succino-2-amino-2'-deoxyadenylate <=> dZMP + Fumarate (R12851, EC 4.3.2.2). Catalysed by adenylosuccinate lyase: purB.
- dZMP => dZDP. dZMP + ATP <=> dZDP + ADP (R12852, EC 2.7.4.8). Catalysed by guanylate kinase: gmk.
- dZDP => dZTP. dZDP + ATP <=> dZTP + ADP (R12853, EC 2.7.4.6). Catalysed by nucleoside-diphosphate kinase: ndk.
- Deoxyguanosine <=> Guanine. Deoxyguanosine + Orthophosphate <=> Guanine + 2-Deoxy-D-ribose 1-phosphate (R01969, EC 2.4.2.1). Catalysed by purine-nucleoside phosphorylase: deoD.
- dGTP => Deoxyguanosine. dGTP + H2O <=> Deoxyguanosine + Triphosphate (R01856, EC 3.1.5.1). Catalysed by dGTPase: KGI96_06265.
- GTP => GMP. GTP + H2O <=> GMP + Diphosphate (R00426, EC 3.6.1.9). Catalysed by nucleoside triphosphate diphosphatase: mazG.
- GTP => Guanosine 3'-diphosphate 5'-triphosphate. ATP + GTP <=> AMP + Guanosine 3'-diphosphate 5'-triphosphate (R00429, EC 2.7.6.5). Catalysed by GTP pyrophosphokinase: relA (KGI96_10945); GTP diphosphokinase / guanosine-3',5'-bis(diphosphate) 3'-diphosphatase: KGI96_10325.
- Guanosine 3'-diphosphate 5'-triphosphate <=> Guanosine 3',5'-bis(diphosphate). Guanosine 3'-diphosphate 5'-triphosphate + H2O <=> Guanosine 3',5'-bis(diphosphate) + Orthophosphate (R03409, EC 3.6.1.11, 3.6.1.40). Catalysed by exopolyphosphatase / guanosine-5'-triphosphate,3'-diphosphate pyrophosphatase: ppx (KGI96_02740).
- Guanosine 3',5'-bis(diphosphate) <=> GDP. Guanosine 3',5'-bis(diphosphate) + H2O <=> GDP + Diphosphate (R00336, EC 3.1.7.2). Catalysed by GTP diphosphokinase / guanosine-3',5'-bis(diphosphate) 3'-diphosphatase: KGI96_10325.
- GTP => 3',5'-Cyclic GMP. GTP <=> 3',5'-Cyclic GMP + Diphosphate (R00434, EC 4.6.1.1). Catalysed by adenylate cyclase, class 1: KGI96_05285.
- GTP => dGTP. GTP + Formate <=> dGTP + CO2 + H2O (R11633, EC 1.1.98.6). Catalysed by ribonucleoside-triphosphate reductase (formate): nrdD.
- IDP <=> ITP. ATP + IDP <=> ADP + ITP (R00722, EC 2.7.4.6). Catalysed by nucleoside-diphosphate kinase: ndk.
- ITP => IMP. ITP + H2O <=> IMP + Diphosphate (R00720, EC 3.6.1.66). Catalysed by XTP/dITP diphosphohydrolase: rdgB; nucleoside triphosphate diphosphatase: mazG.
- ADP-ribose => D-Ribose 5-phosphate. ADP-ribose + H2O <=> AMP + D-Ribose 5-phosphate (R01054, EC 3.6.1.13, 3.6.1.-). Catalysed by ADP-ribose diphosphatase: nudF (KGI96_08335).
- XTP => Xanthosine 5'-phosphate. XTP + H2O <=> Xanthosine 5'-phosphate + Diphosphate (R02720, EC 3.6.1.66). Catalysed by XTP/dITP diphosphohydrolase: rdgB.
- dIDP <=> dITP. ATP + dIDP <=> ADP + dITP (R03530, EC 2.7.4.6). Catalysed by nucleoside-diphosphate kinase: ndk.
- dITP => 2'-Deoxyinosine 5'-phosphate. dITP + H2O <=> 2'-Deoxyinosine 5'-phosphate + Diphosphate (R03531, EC 3.6.1.66). Catalysed by XTP/dITP diphosphohydrolase: rdgB.
- 2',3'-Cyclic AMP => 3'-AMP. 2',3'-Cyclic AMP + H2O <=> 3'-AMP (R03537, EC 3.1.4.16). Catalysed by 2',3'-cyclic-nucleotide 2'-phosphodiesterase / 3'-nucleotidase: KGI96_00040.
- 3'-AMP => Adenosine. 3'-AMP + H2O <=> Adenosine + Orthophosphate (R01562, EC 3.1.3.6). Catalysed by 2',3'-cyclic-nucleotide 2'-phosphodiesterase / 3'-nucleotidase: KGI96_00040; 5'/3'-nucleotidase: surE.
- 2',3'-Cyclic GMP => Guanosine 3'-phosphate. 2',3'-Cyclic GMP + H2O <=> Guanosine 3'-phosphate (R05135, EC 3.1.4.16). Catalysed by 2',3'-cyclic-nucleotide 2'-phosphodiesterase / 3'-nucleotidase: KGI96_00040.
- Guanosine 3'-phosphate => Guanosine. Guanosine 3'-phosphate + H2O <=> Guanosine + Orthophosphate (R02148, EC 3.1.3.6). Catalysed by 2',3'-cyclic-nucleotide 2'-phosphodiesterase / 3'-nucleotidase: KGI96_00040; 5'/3'-nucleotidase: surE.

Modules complete in this genome
- Adenine ribonucleotide biosynthesis, IMP => ADP,ATP (M00049)
- Guanine ribonucleotide biosynthesis, IMP => GDP,GTP (M00050)
- Deoxyribonucleotide biosynthesis, ADP/GDP/CDP/UDP => dATP/dGTP/dCTP/dUTP (M00053)
- PRPP biosynthesis, ribose-5P => PRPP (M00005)
